Organism: Carica papaya
Source: MapMan bin assignment (PLAZA 5.0)

Genes assigned to this bin (2):
- Cpa.g.sc8.29
- Cpa.g.sc42.47

MapMan bin: Cellular respiration > oxidative phosphorylation > alternative NAD(P)H dehydrogenase activities > alternative oxidase (AOx)
Identifier: 2.4.2.2
Parent bin: Cellular respiration > oxidative phosphorylation > alternative NAD(P)H dehydrogenase activities
